Organism: Corynebacterium canis. Proteins placed by automatic annotation (unreviewed entries).

Other members. Genes: lspA (FRX94_02075, A0A5C5UTD6)

Pathway: lipoprotein biosynthesis (signal peptide cleavage) (protein modification) in Corynebacterium canis.
